Organism: Calamus simplicifolius
Source: MapMan bin assignment (PLAZA 5.0)

Transcription factor (4):
CALSI_Maker00008654, CALSI_Maker00043355, CALSI_Maker00041447, CALSI_Maker00018339

Ubiquitin protein ligase (2):
CALSI_Maker00037587, CALSI_Maker00019556

MapMan bin: External stimuli response > salinity > gibberellin-abscisic acid signalling pathways crosstalk
Identifier: 26.6.2
Parent bin: External stimuli response > salinity
Child terms with annotated genes: External stimuli response > salinity > gibberellin-abscisic acid signalling pathways crosstalk > transcription factor (DELLA) (4); External stimuli response > salinity > gibberellin-abscisic acid signalling pathways crosstalk > ubiquitin protein ligase (XERICO) (2)
